Pathway: Sphingolipid metabolism - Clostridium gelidum
KEGG pathway cgel00600
Organism: Clostridium gelidum (Prokaryotes > Bacteria > Clostridia > Clostridium)
Projected from a reference pathway through KEGG orthologs, so not all of it need apply to this organism.
Class: Metabolism > Lipid metabolism

[Reactions]
Digalactosylceramide => Galactosylceramide. Digalactosylceramide + H2O <=> Galactosylceramide + D-Galactose (R04019, EC 3.2.1.22). Catalysed by alpha-galactosidase: melA (psyc5s11_47600); alpha-galactosidase: psyc5s11_47580, psyc5s11_47650, psyc5s11_47660.
Glucosylceramide => N-Acylsphingosine. Glucosylceramide + H2O <=> D-Glucose + N-Acylsphingosine (R01498, EC 3.2.1.45). Catalysed by glucosylceramidase: psyc5s11_20870.
Lactosylceramide => Glucosylceramide. Lactosylceramide + H2O <=> Glucosylceramide + D-Galactose (R03355, EC 3.2.1.23). Catalysed by beta-galactosidase: lacZ (psyc5s11_38390).
alpha-D-Galactosyl-(1->4)-beta-D-galactosyl-(1->4)-beta-D-glucosyl-(1<->1)-ceramide => Lactosylceramide. alpha-D-Galactosyl-(1->4)-beta-D-galactosyl-(1->4)-beta-D-glucosyl-(1<->1)-ceramide + H2O <=> D-Galactose + Lactosylceramide (R03618, EC 3.2.1.22). Catalysed by alpha-galactosidase: melA; alpha-galactosidase: psyc5s11_47580, psyc5s11_47650, psyc5s11_47660.
D-Glucosylsphingosine => Sphingosine. D-Glucosylsphingosine + H2O <=> D-Glucose + Sphingosine (R13178, EC 3.2.1.45). Catalysed by glucosylceramidase: psyc5s11_20870.
